MapMan bin: RNA biosynthesis > RNA polymerase II-dependent transcription > transcription initiation > TFIIe basal transcription factor heterodimer > subunit beta
Species: Coffea canephora
Database: MapMan bin assignment (PLAZA 5.0)
Identifier: 15.3.3.3.2
Parent bin: RNA biosynthesis > RNA polymerase II-dependent transcription > transcription initiation > TFIIe basal transcription factor heterodimer

Genes assigned to this bin (1):
- Cc08_g14280
